A KEGG organism pathway
Organism: Telmatocola sphagniphila (Prokaryotes > Bacteria > Planctomycetota > Telmatocola)
Projected from a reference pathway through KEGG orthologs, so not all of it need apply to this organism.

## Genes
- secY (KIH39_18555): preprotein translocase subunit SecY [K03076]
- secG (KIH39_17515): preprotein translocase subunit SecG [K03075]
- secD (KIH39_05540): protein translocase subunit SecD [K12257]
- yajC (KIH39_05545): preprotein translocase subunit YajC [K03210]
- yidC (KIH39_03395): membrane protein insertase YidC [K03217]
- KIH39_14370: preprotein translocase subunit SecA [K03070; EC 7.4.2.8]
- secA (KIH39_05480): preprotein translocase subunit SecA [K03070; EC 7.4.2.8]
- ffh (KIH39_11130): signal recognition particle protein [K03106; EC 3.6.5.4]
- ftsY (KIH39_17040): signal recognition particle-docking protein FtsY [K03110]
- KIH39_12270: twin-arginine translocase TatA/TatE family subunit [K03116]
- KIH39_12760: twin-arginine translocase subunit TatC [K03118]
- lspA (KIH39_18850): signal peptidase II [K03101; EC 3.4.23.36]

Name of this pathway: Protein export - Telmatocola sphagniphila
KEGG pathway tsph03060
Class: Genetic Information Processing > Folding, sorting and degradation
